Thyroid hormone signaling pathway - Piliocolobus tephrosceles (Ugandan red Colobus)
KEGG pathway pteh04919
Organism: Piliocolobus tephrosceles (Ugandan red Colobus) (Eukaryotes > Animals > Mammals > Primates)
Genes are placed on KEGG's reference pathway by orthology. The organism may not use every step.
Class: Organismal Systems > Endocrine system

[Interactions and regulation (reference wiring, genes placed by orthology)]
* Triiodothyronine activates the complex of ITGB3 + ITGAV.
* The complex of ITGB3 + ITGAV indirectly activates PLCB3 group (PLCB3, PLCB2, PLCB4, PLCB1, PLCD1, PLCD3, PLCD4, PLCE1, PLCG1, PLCG2, PLCZ1) and KRAS/NRAS.
* KRAS/NRAS activates RAF1.
* RAF1 activates MAP2K1/MAP2K2 by phosphorylation.
* MAP2K1/MAP2K2 activates MAPK3/MAPK1 by phosphorylation.
* MAPK3/MAPK1 activates STAT1, TP53, ESR1 and THRB by phosphorylation.
* MAPK3/MAPK1 activates ATP1A3 group (ATP1A3, ATP1A2, ATP1A1, ATP1B3, ATP1B2, ATP1B4, ATP1B1, FXYD2, 111543869 [ATP1A], 111549303 [ATP1B]).
* PLCB3 group activates D-myo-Inositol 1,4,5-trisphosphate and Diacylglycerol.
* Diacylglycerol activates PRKCA/PRKCB/PRKCG.
* PRKCA/PRKCB/PRKCG indirectly activates MAPK3/MAPK1.
* PRKCA/PRKCB/PRKCG activates SLC9A1 by phosphorylation.
* 3',5'-Cyclic AMP activates PRKACA/PRKACB/PRKACG.
* PRKACA/PRKACB/PRKACG activates MAP2K1/MAP2K2.
* The complex of NCOR1 + SIN3A + HDAC2/HDAC1/HDAC3 binds the complex of THRA/THRB + RXRB group (RXRB, RXRG, 111523996 [RXRA], 111534772 [RXRA]).
* Triiodothyronine binds THRA/THRB.
* Thyroxine activates the complex of ITGB3 + ITGAV.
* Calcium cation activates PRKCA/PRKCB/PRKCG.
* The complex of KAT2A/KAT2B + NCOA1/NCOA2/NCOA3 + EP300/CREBBP binds the complex of THRA/THRB + RXRB group.
* The complex of MED4 group (MED4, MED12, MED12L, MED13L, MED13, MED14, MED17, MED24, MED27, MED30, 111526803 [MED16]) + MED1 + MED4 group binds the complex of THRA/THRB + RXRB group.
* Triiodothyronine activates the complex of ITGB3 + ITGAV.
* The complex of ITGB3 + ITGAV activates SRC.
* SRC activates PIK3CA group (PIK3CA, PIK3CB, PIK3CD, PIK3R1, PIK3R3, PIK3R2) by phosphorylation.
* PIK3CA group indirectly activates ATP1A3 group.
* PIK3CA group activates Phosphatidylinositol-3,4,5-trisphosphate.
* PIK3CA group activates THRA.
* PIK3CA group indirectly induces expression of RCAN2 and HIF1A.
* Phosphatidylinositol-3,4,5-trisphosphate activates AKT1/AKT3/AKT2.
* AKT1/AKT3/AKT2 activates MDM2, TBC1D4 and PFKFB2 by phosphorylation.
* AKT1/AKT3/AKT2 inhibits GSK3B, TSC2, BAD, FOXO1 and CASP9 by phosphorylation.
* TSC2 inhibits RHEB.
* RHEB activates MTOR.
* GSK3B inhibits CTNNB1 by phosphorylation.
* MDM2 inhibits TP53.
* HIF1A induces expression of SLC2A1 and PFKP/PFKL/PFKM.
* THRB induces expression of CCND1, GATA4, RCAN1, HIF1A, MYC, 111554769 [MYH6_7], ATP2A3/ATP2A1/ATP2A2, PLN, WNT4 and CTNNB1.
* Triiodothyronine binds THRB and THRA.
* THRB activates PIK3CA group.
* THRA induces expression of 111554769 [MYH6_7], ATP2A3/ATP2A1/ATP2A2, PLN, WNT4, CTNNB1, NOTCH1 group (NOTCH1, NOTCH2, NOTCH3, NOTCH4) and BMP4.
* Thyroxine binds THRA.
* THRA activates ACTB group (ACTB, ACTG1, 111526135 [ACTB_G1], 111533492 [ACTB_G1], 111546247 [ACTB_G1], 111552124 [ACTB_G1], 113225257 [ACTB_G1]).

[Genes]
* WNT4 (111547777): protein Wnt-4 [K00408]
* PFKP (111527004): ATP-dependent 6-phosphofructokinase, platelet type [K00850; EC 2.7.1.11]
* PFKL (111527319): ATP-dependent 6-phosphofructokinase, liver type [K00850; EC 2.7.1.11]
* PFKM (111555286): ATP-dependent 6-phosphofructokinase, muscle type isoform X1 [K00850; EC 2.7.1.11]
* PIK3CA (111521403): phosphatidylinositol 4,5-bisphosphate 3-kinase catalytic subunit alpha isoform [K00922; EC 2.7.1.153]
* PIK3CB (111523340): phosphatidylinositol 4,5-bisphosphate 3-kinase catalytic subunit beta isoform [K00922; EC 2.7.1.153]
* PIK3CD (111544647): phosphatidylinositol 4,5-bisphosphate 3-kinase catalytic subunit delta isoform isoform X1 [K00922; EC 2.7.1.153]
* PLCG1 (111553217): 1-phosphatidylinositol 4,5-bisphosphate phosphodiesterase gamma-1 isoform X1 [K01116; EC 3.1.4.11]
* FXYD2 (111540193): sodium/potassium-transporting ATPase subunit gamma [K01538]
* ATP1A3 (111530437): sodium/potassium-transporting ATPase subunit alpha-3 isoform X1 [K01539; EC 7.2.2.13]
* ATP1A2 (111543868): sodium/potassium-transporting ATPase subunit alpha-2 isoform X1 [K01539; EC 7.2.2.13]
* 111543869: sodium/potassium-transporting ATPase subunit alpha-4 [K01539; EC 7.2.2.13]
* ATP1A1 (111549608): sodium/potassium-transporting ATPase subunit alpha-1 isoform X1 [K01539; EC 7.2.2.13]
* ATP1B3 (111526417): sodium\/potassium-transporting ATPase subunit beta-3 [K01540]
* ATP1B2 (111527101): sodium\/potassium-transporting ATPase subunit beta-2 [K01540]
* ATP1B4 (111535914): protein ATP1B4 isoform X1 [K01540]
* ATP1B1 (111539314): sodium\/potassium-transporting ATPase subunit beta-1 [K01540]
* 111549303: sodium\/potassium-transporting ATPase subunit beta-3 [K01540]
* DIO1 (111523527): type I iodothyronine deiodinase isoform X1 [K01562; EC 1.21.99.4]
* CTNNB1 (111555526): catenin beta-1 [K02105]
* BAD (111522294): bcl2-associated agonist of cell death [K02158]
* NOTCH1 (111553050): neurogenic locus notch homolog protein 1 [K02599]
* PIK3R1 (111539891): phosphatidylinositol 3-kinase regulatory subunit alpha isoform X1 [K02649]
* PIK3R3 (111548774): phosphatidylinositol 3-kinase regulatory subunit gamma [K02649]
* PIK3R2 (111554247): phosphatidylinositol 3-kinase regulatory subunit beta [K02649]
* PRKCA (111542503): protein kinase C alpha type isoform X1 [K02677; EC 2.7.11.13]
* GSK3B (111543871): glycogen synthase kinase-3 beta isoform X1 [K03083; EC 2.7.11.26]
* PRKACA (111523821): LOW QUALITY PROTEIN: cAMP-dependent protein kinase catalytic subunit alpha [K04345; EC 2.7.11.11]
* PRKACB (111540404): cAMP-dependent protein kinase catalytic subunit beta isoform X1 [K04345; EC 2.7.11.11]
* PRKACG (111543418): cAMP-dependent protein kinase catalytic subunit gamma isoform X1 [K04345; EC 2.7.11.11]
* RAF1 (111546904): RAF proto-oncogene serine/threonine-protein kinase isoform X1 [K04366; EC 2.7.11.1]
* MAP2K1 (111548354): dual specificity mitogen-activated protein kinase kinase 1 [K04368; EC 2.7.12.2]
* MAP2K2 (111521954): dual specificity mitogen-activated protein kinase kinase 2 [K04369; EC 2.7.12.2]
* MAPK3 (111525729): mitogen-activated protein kinase 3 isoform X1 [K04371; EC 2.7.11.24]
* MAPK1 (111530673): mitogen-activated protein kinase 1 [K04371; EC 2.7.11.24]
* MYC (111550563): myc proto-oncogene protein [K04377]
* CASP9 (111527287): caspase-9 isoform X1 [K04399; EC 3.4.22.62]
* TP53 (111527100): cellular tumor antigen p53 isoform X1 [K04451]
* AKT1 (111538340): RAC-alpha serine/threonine-protein kinase [K04456; EC 2.7.11.1]
* AKT3 (111545216): RAC-gamma serine/threonine-protein kinase isoform X1 [K04456; EC 2.7.11.1]
* AKT2 (111554120): RAC-beta serine/threonine-protein kinase isoform X1 [K04456; EC 2.7.11.1]
* EP300 (111548964): histone acetyltransferase p300 isoform X1 [K04498; EC 2.3.1.48]
* CREBBP (111551734): CREB-binding protein isoform X1 [K04498; EC 2.3.1.48]
* CCND1 (111522272): G1/S-specific cyclin-D1 [K04503]
* NCOR1 (111526448): nuclear receptor corepressor 1 isoform X1 [K04650]
* BMP4 (111555060): bone morphogenetic protein 4 [K04662]
* THRA (111537458): thyroid hormone receptor alpha [K05547]
* 111526135: actin, cytoplasmic 2-like [K05692]
* ACTB (111530610): actin, cytoplasmic 1 [K05692]
* 111533492: actin, cytoplasmic 1 [K05692]
* ACTG1 (111542306): actin, cytoplasmic 2 [K05692]
* 111546247: actin, cytoplasmic 1-like [K05692]
* 111552124: actin, cytoplasmic 2 [K05692]
* 113225257: actin, cytoplasmic 2 [K05692]
* SRC (111553268): proto-oncogene tyrosine-protein kinase Src [K05704; EC 2.7.10.2]
* SLC9A1 (111547635): solute carrier family 9 (sodium/hydrogen exchanger), member 1 [K05742]
* PLN (111547289): phospholamban [K05852]
* ATP2A3 (111521323): sarcoplasmic/endoplasmic reticulum calcium ATPase 3 [K05853; EC 7.2.2.10]
* ATP2A1 (111526935): sarcoplasmic/endoplasmic reticulum calcium ATPase 1 isoform X1 [K05853; EC 7.2.2.10]
* ATP2A2 (111535997): sarcoplasmic/endoplasmic reticulum calcium ATPase 2 [K05853; EC 7.2.2.10]
* PLCD1 (111523216): 1-phosphatidylinositol 4,5-bisphosphate phosphodiesterase delta-1 isoform X1 [K05857; EC 3.1.4.11]
* PLCD3 (111525806): 1-phosphatidylinositol 4,5-bisphosphate phosphodiesterase delta-3 [K05857; EC 3.1.4.11]
* PLCD4 (111548658): 1-phosphatidylinositol 4,5-bisphosphate phosphodiesterase delta-4 [K05857; EC 3.1.4.11]
* PLCB3 (111522292): 1-phosphatidylinositol 4,5-bisphosphate phosphodiesterase beta-3 [K05858; EC 3.1.4.11]
* PLCB2 (111524236): 1-phosphatidylinositol 4,5-bisphosphate phosphodiesterase beta-2 isoform X1 [K05858; EC 3.1.4.11]
* PLCB4 (111546451): 1-phosphatidylinositol 4,5-bisphosphate phosphodiesterase beta-4 [K05858; EC 3.1.4.11]
* PLCB1 (111546452): 1-phosphatidylinositol 4,5-bisphosphate phosphodiesterase beta-1 isoform X1 [K05858; EC 3.1.4.11]
* PLCG2 (111552578): 1-phosphatidylinositol 4,5-bisphosphate phosphodiesterase gamma-2 isoform X1 [K05859; EC 3.1.4.11]
* PLCE1 (111552185): 1-phosphatidylinositol 4,5-bisphosphate phosphodiesterase epsilon-1 isoform X1 [K05860; EC 3.1.4.11]
* PLCZ1 (111552093): 1-phosphatidylinositol 4,5-bisphosphate phosphodiesterase zeta-1 isoform X1 [K05861; EC 3.1.4.11]
* KAT2A (111537379): histone acetyltransferase KAT2A [K06062; EC 2.3.1.48]
* KAT2B (111539476): histone acetyltransferase KAT2B isoform X1 [K06062; EC 2.3.1.48]
* HDAC2 (111547314): histone deacetylase 2 [K06067; EC 3.5.1.98]
* HDAC1 (111547559): histone deacetylase 1 [K06067; EC 3.5.1.98]
* ITGAV (111542813): integrin alpha-V isoform X1 [K06487]
* ITGB3 (111526557): integrin beta-3 isoform X1 [K06493]
* MDM2 (111528609): E3 ubiquitin-protein ligase Mdm2 isoform X1 [K06643; EC 2.3.2.27]
* FOXO1 (111540508): forkhead box protein O1 [K07201]
* MTOR (111526309): serine/threonine-protein kinase mTOR isoform X1 [K07203; EC 2.7.11.1]
* TSC2 (111524144): tuberin isoform X1 [K07207]
* RHEB (111551439): GTP-binding protein Rheb [K07208]
* SLC2A1 (111548717): solute carrier family 2, facilitated glucose transporter member 1 [K07299]
* DIO3 (111538146): thyroxine 5-deiodinase [K07754; EC 1.21.99.3]
* KRAS (111540622): GTPase KRas isoform X1 [K07827]
* NRAS (111549619): GTPase NRas [K07828]
* SLC16A10 (111547331): MFS transporter, MCT family, solute carrier family 16 (monocarboxylic acid transporters), member 10 [K08187]
* SLC16A2 (111536209): MFS transporter, MCT family, solute carrier family 16 (monocarboxylic acid transporters), member 2 [K08231]
* HIF1A (111555672): hypoxia-inducible factor 1-alpha isoform X1 [K08268]
* THRB (111539465): thyroid hormone receptor beta isoform X1 [K08362]
* 111523996: photoreceptor-specific nuclear receptor-like [K08524]
* 111534772: retinoic acid receptor RXR-alpha [K08524]
* RXRB (111542907): retinoic acid receptor RXR-beta isoform X1 [K08525]
* RXRG (111539204): retinoic acid receptor RXR-gamma isoform X1 [K08526]
* ESR1 (111538618): estrogen receptor isoform X1 [K08550]
* SLCO1C1 (111552089): solute carrier organic anion transporter family, member 1C [K08747]
* NCOA1 (111554502): nuclear receptor coactivator 1 isoform X1 [K09101; EC 2.3.1.48]
* GATA4 (111551375): transcription factor GATA-4 isoform X1 [K09183]
* STAT1 (111546340): signal transducer and activator of transcription 1-alpha/beta [K11220]
* NCOA2 (111520960): nuclear receptor coactivator 2 isoform X1 [K11255]
* NCOA3 (111526663): nuclear receptor coactivator 3 isoform X1 [K11256; EC 2.3.1.48]
* HDAC3 (111526964): histone deacetylase 3 isoform X1 [K11404; EC 3.5.1.98]
* SIN3A (111529695): paired amphipathic helix protein Sin3a isoform X1 [K11644]
* MED17 (111540733): mediator of RNA polymerase II transcription subunit 17 [K15133]
* MED30 (111551043): mediator of RNA polymerase II transcription subunit 30 [K15143]
* MED1 (111537475): mediator of RNA polymerase II transcription subunit 1 [K15144]
* MED4 (111522992): mediator of RNA polymerase II transcription subunit 4 [K15146]
* MED14 (111536307): mediator of RNA polymerase II transcription subunit 14 [K15156]
* 111526803: mediator of RNA polymerase II transcription subunit 16 [K15159]
* MED12 (111532014): mediator of RNA polymerase II transcription subunit 12 [K15162]
* MED12L (111555778): mediator of RNA polymerase II transcription subunit 12 [K15162]
* MED13L (111537386): mediator of RNA polymerase II transcription subunit 13 [K15164]
* MED13 (111537661): mediator of RNA polymerase II transcription subunit 13 [K15164]
* MED24 (111537459): mediator of RNA polymerase II transcription subunit 24 [K15167]
* MED27 (111545821): mediator of RNA polymerase II transcription subunit 27 [K15170]
* 111554769: myosin heavy chain 6/7 [K17751]
* RCAN1 (111525546): calcipressin-1 [K17901]
* TBC1D4 (111522306): TBC1 domain family member 4 isoform X1 [K17902]
* RCAN2 (111543114): calcipressin-2 [K17903]
* DIO2 (111554703): type II iodothyronine deiodinase isoform X1 [K17904; EC 1.21.99.4]
* PFKFB2 (111522717): 6-phosphofructo-2-kinase/fructose-2, 6-bisphosphatase 2 isoform X1 [K19029; EC 2.7.1.105, 3.1.3.46]
* PRKCB (111524197): protein kinase C beta type isoform X1 [K19662; EC 2.7.11.13]
* PRKCG (111530493): protein kinase C gamma type isoform X1 [K19663; EC 2.7.11.13]
* NOTCH2 (111549613): neurogenic locus notch homolog protein 2 isoform X1 [K20994]
* NOTCH3 (111554232): neurogenic locus notch homolog protein 3 [K20995]
* NOTCH4 (111528955): neurogenic locus notch homolog protein 4 [K20996]
